urate conversion to allantoin I

Organism: Cannabis sativa Purple Kush
Source: Csativa_pkCyc enzyme list, placed on PMN pathways by enzyme name (computationally predicted pathway/genome database)

Identifier: PWY-5691
Pathway class: Urate Degradation
Linked pathways: (S)-(+)-allantoin -> Allantoin Degradation
Evidence in the reference record: computational, experimental
References: PMID 1998721

Summary (from the reference record of this pathway):
The purine degradation pathway plays an important role in nitrogen metabolism in most organisms. The final product of de novo purine biosynthesis, IMP, is degraded through sequential enzymatic steps into urate, which contains a high level of nitrogen [PMID 11891236] (see purine nucleotides degradation I (plants)). In most organisms, including some bacteria, plants, and certain animals, urate is metabolized via a common pathway, producing the stereospecific form (S)-(+)-allantoin as the final product [PMID 16317038]. Some organisms that are not able to degrade urate include humans, apes, birds and reptiles [PMID 16462750]. It has previously been thought that allantoin is formed from urate in a single step, catalyzed by sepiapterin reductase. However, it is now established that the process involves three different enzymes [PMID 16462750]. In the first step of the pathway factor-independent urate hydroxylase catalyzes the conversion of urate to 5-hydroxyisourate. 5-hydroxyisourate is relatively unstable, and indeed decomposes in vitro to yield allantoin. However, this spontaneous reaction is unlikely to be physiologically relevant, because spontaneous decomposition yields racemic allantoin, while organisms contain mostly the (S)-(+)-allantoin enantiomer. An enzyme that catalyzes the hydrolysis of the N1-C6 bond of 5-hydroxyisourate, forming 2-oxo-4-hydroxy-4-carboxy-5-ureidoimidazoline, has been discovered and isolated from Glycine max [PMID 10567345]. An enzyme that catalyzes the decarboxylation of 2-oxo-4-hydroxy-4-carboxy-5-ureidoimidazoline to (S)-(+)-allantoin was first discovered in mouse [PMID 16462750] and later purified from Arabidopsis thaliana col[PMID 20167108, 20511299] and Bacillus subtilis [PMID 17567580]. This pathway is part of various metaboilc processes, including both degradative pathways, such as the degradation of purines to glyoxylate and urea or ammonia, and biosynthetic pathways, such as the plant biosynthesis of ureides, which is part of the mechanism used by tropical legumes to trasport the nitrogen fixed by their bacterial symbionts in the root nodules to the rest of the plant (see ureide biosynthesis).

Reaction steps:
1. urate + dioxygen + H2O => (S)-5-hydroxyisourate + hydrogen peroxide (EC 1.7.3.3; URATE-OXIDASE-RXN)
   enzyme: urate hydroxylase, encoded by PK13653.1
   enzyme: Factor independent urate hydroxylase, encoded by PK22515.1
2. (S)-5-hydroxyisourate + H2O => (S)-2-oxo-4-hydroxy-4-carboxy-5-ureidoimidazoline + H+ (EC 3.5.2.17; 3.5.2.17-RXN)
   enzyme: 5-hydroxyisourate hydrolase, encoded by PK05339.1
3. H+ + (S)-2-oxo-4-hydroxy-4-carboxy-5-ureidoimidazoline => (S)-(+)-allantoin + CO2 (EC 4.1.1.97; RXN-6201)
   enzyme: 5-hydroxy-2-oxo-4-ureido-2,5-dihydro-1H imidazole-5-carboxylate decarboxylase, encoded by PK05339.1

Genes (3): PK13653.1, PK22515.1, PK05339.1
